Phosphatidylglycerol biosynthesis in Akanthomyces lecanii

Class: Phospholipid metabolism. Proteins placed by automatic annotation (unreviewed entries).

Sub-pathway: phosphatidylglycerol from CDP-diacylglycerol
Step 1 of 2: CDP-diacylglycerol--glycerol-3-phosphate 1-phosphatidyltransferase (EC 2.7.8.5). Genes: LLEC1_07239 (A0A179I212)
  a CDP-1,2-diacyl-sn-glycerol + sn-glycerol 3-phosphate = a 1,2-diacyl-sn-glycero-3-phospho-(1'-sn-glycero-3'-phosphate) + CMP + H(+) [RHEA:12593]
